Pathway: Biosynthesis of vancomycin group antibiotics - Fusobacterium watanabei
KEGG pathway fwt01055
Organism: Fusobacterium watanabei (Prokaryotes > Bacteria > Fusobacteriota > Fusobacterium)
The steps and any description are KEGG's general ones. This genome's genes are matched to them by orthology.
Only part of this genome's gene assignments is listed here.
Class: Metabolism > Metabolism of terpenoids and polyketides

Reactions:
  dTDP-glucose => dTDP-4-oxo-6-deoxy-D-glucose. dTDP-glucose <=> dTDP-4-oxo-6-deoxy-D-glucose + H2O (R06513, EC 4.2.1.46). Catalysed by dTDP-glucose 4,6-dehydratase: rfbB (CCUG74246_01410).
